chlorogenic acid biosynthesis II

Organism: Cajanus Cajan
Source: PigeonpeaCyc enzyme list, placed on PMN pathways by enzyme name (computationally predicted pathway/genome database)

Steps:
1. L-quinate + (E)-4-coumaroyl-CoA => trans-5-O-(4-coumaroyl)-D-quinate + coenzyme A (EC 2.3.1.133; RXN-2601)
   no enzyme is linked to this step in the database
2. H+ + trans-5-O-(4-coumaroyl)-D-quinate + dioxygen + NADPH => chlorogenate + H2O + NADP+ (EC 1.14.13.36; 1.14.13.36-RXN)
   enzyme: trans-5-O-(4-coumaroyl)-D-quinate,NADPH:oxygen oxidoreductase (3-hydroxylating), encoded by CAJAN_26117.1
3. shikimate + (E)-4-coumaroyl-CoA => 4-coumaroylshikimate + coenzyme A (EC 2.3.1.133; 2.3.1.133-RXN)
   enzyme: shikimate O-hydroxycinnamoyltransferase, encoded by CAJAN_20439.1, CAJAN_36734.1, CAJAN_36735.1, CAJAN_41289.1, CAJAN_23723.1, CAJAN_38121.1, CAJAN_08394.1, CAJAN_08395.1, CAJAN_47036.1, CAJAN_45811.1, CAJAN_46409.1, CAJAN_48158.1, CAJAN_41675.1, CAJAN_41679.1, CAJAN_23302.1, CAJAN_39300.1, CAJAN_27918.1, CAJAN_33626.1, CAJAN_36076.1, CAJAN_36077.1, CAJAN_26265.1, CAJAN_00714.1, CAJAN_42445.1, CAJAN_42449.1, CAJAN_42450.1
4. 4-coumaroylshikimate + NADPH + dioxygen + H+ => 5-O-caffeoylshikimate + NADP+ + H2O (EC 1.14.13.36; RXN-2581)
   enzyme: p-coumaroyl ester 3'-hydroxylase, encoded by CAJAN_26117.1

Genes (26): CAJAN_26117.1, CAJAN_20439.1, CAJAN_36734.1, CAJAN_36735.1, CAJAN_41289.1, CAJAN_23723.1, CAJAN_38121.1, CAJAN_08394.1, CAJAN_08395.1, CAJAN_47036.1, CAJAN_45811.1, CAJAN_46409.1, CAJAN_48158.1, CAJAN_41675.1, CAJAN_41679.1, CAJAN_23302.1, CAJAN_39300.1, CAJAN_27918.1, CAJAN_33626.1, CAJAN_36076.1, CAJAN_36077.1, CAJAN_26265.1, CAJAN_00714.1, CAJAN_42445.1, CAJAN_42449.1, CAJAN_42450.1

Identifier: PWY-6040
Pathway class: Cinnamate Biosynthesis
Evidence in the reference record: computational

Summary (from the reference record of this pathway):
Chlorogenic acid 5-O-caffeoyl-D-quinic acid of the most widespread hydroxycinnamic acid derivatives in the plant kingdom. Their physiological roles include defense, disease resistance and role in growth regulation [PMID 2821918]. The reaction is strictly dependent on molecular oxygen and on NADPH as reducing cofactor. only one enzyme species which is responsible for the hydroxylation of the 5-O-(4-coumaric) esters of both D-quinate and shikimate. The activity of this enzyme is greatly increased by in vivo irradiation of the cells with blue/uv light. Biosynthesis of the predominant caffeic acid conjugates in carrot Daucus carota cells occurs via the corresponding 4-coumaric acid esters. Thus, in this system, 5-O-(4-coumaroyl)-D-quinate can be seen as the final intermediate in the chlorogenic acid pathway.
